A KEGG organism pathway
Organism: Brevibacterium aurantiacum (Prokaryotes > Bacteria > Actinomycetota > Brevibacterium)
Genes are placed on KEGG's reference pathway by orthology. The organism may not use every step.

Reaction sequence 1:
1) L-Aspartate => 4-Phospho-L-aspartate. ATP + L-Aspartate <=> ADP + 4-Phospho-L-aspartate (R00480, EC 2.7.2.4). Catalysed by aspartate kinase: BLSMQ_0918.
2) 4-Phospho-L-aspartate => L-Aspartate 4-semialdehyde. L-Aspartate 4-semialdehyde + Orthophosphate + NADP+ <=> 4-Phospho-L-aspartate + NADPH + H+ (R02291, EC 1.2.1.11). Catalysed by aspartate-semialdehyde dehydrogenase: BLSMQ_0919.
3) L-Aspartate 4-semialdehyde => (2S,4S)-4-Hydroxy-2,3,4,5-tetrahydrodipicolinate. L-Aspartate 4-semialdehyde + Pyruvate <=> (2S,4S)-4-Hydroxy-2,3,4,5-tetrahydrodipicolinate + H2O (R10147, EC 4.3.3.7). Catalysed by 4-hydroxy-tetrahydrodipicolinate synthase: BLSMQ_0602, BLSMQ_2518, BLSMQ_2709.
4) (2S,4S)-4-Hydroxy-2,3,4,5-tetrahydrodipicolinate => 2,3,4,5-Tetrahydrodipicolinate. 2,3,4,5-Tetrahydrodipicolinate + NAD+ + H2O <=> (2S,4S)-4-Hydroxy-2,3,4,5-tetrahydrodipicolinate + NADH + H+ (R04198, EC 1.17.1.8). Catalysed by 4-hydroxy-tetrahydrodipicolinate reductase: BLSMQ_2527. Alternatively: 2,3,4,5-Tetrahydrodipicolinate + NADP+ + H2O <=> (2S,4S)-4-Hydroxy-2,3,4,5-tetrahydrodipicolinate + NADPH + H+ (R04199, EC 1.17.1.8). Catalysed by 4-hydroxy-tetrahydrodipicolinate reductase: BLSMQ_2527.
5) 2,3,4,5-Tetrahydrodipicolinate => N-Succinyl-2-L-amino-6-oxoheptanedioate. Succinyl-CoA + 2,3,4,5-Tetrahydrodipicolinate + H2O <=> CoA + N-Succinyl-2-L-amino-6-oxoheptanedioate (R04365, EC 2.3.1.117). Catalysed by 2,3,4,5-tetrahydropyridine-2,6-dicarboxylate N-succinyltransferase: BLSMQ_1673.
6) N-Succinyl-2-L-amino-6-oxoheptanedioate <=> N-Succinyl-LL-2,6-diaminoheptanedioate. N-Succinyl-LL-2,6-diaminoheptanedioate + 2-Oxoglutarate <=> N-Succinyl-2-L-amino-6-oxoheptanedioate + L-Glutamate (R04475, EC 2.6.1.17). Catalysed by acetylornithine/N-succinyldiaminopimelate aminotransferase: BLSMQ_2421; N-succinyldiaminopimelate aminotransferase: BLSMQ_1710.
7) N-Succinyl-LL-2,6-diaminoheptanedioate => LL-2,6-Diaminoheptanedioate. N-Succinyl-LL-2,6-diaminoheptanedioate + H2O <=> Succinate + LL-2,6-Diaminoheptanedioate (R02734, EC 3.5.1.18). Catalysed by succinyl-diaminopimelate desuccinylase: BLSMQ_1674.
8) LL-2,6-Diaminoheptanedioate <=> meso-2,6-Diaminoheptanedioate (R02735, EC 5.1.1.7). Catalysed by diaminopimelate epimerase: BLSMQ_2493.
9) meso-2,6-Diaminoheptanedioate => L-Lysine. meso-2,6-Diaminoheptanedioate <=> L-Lysine + CO2 (R00451, EC 4.1.1.20). Catalysed by diaminopimelate decarboxylase: BLSMQ_1746, BLSMQ_3321.

Further reactions:
2-Oxoadipate <=> L-2-Aminoadipate. L-2-Aminoadipate + 2-Oxoglutarate <=> 2-Oxoadipate + L-Glutamate (R01939, EC 2.6.1.39). Catalysed by 2-aminoadipate transaminase: BLSMQ_0620, BLSMQ_0698.
meso-2,6-Diaminoheptanedioate => UDP-N-acetylmuramoyl-L-alanyl-gamma-D-glutamyl-meso-2,6-diaminopimelate. ATP + UDP-N-acetylmuramoyl-L-alanyl-D-glutamate + meso-2,6-Diaminoheptanedioate <=> ADP + Orthophosphate + UDP-N-acetylmuramoyl-L-alanyl-gamma-D-glutamyl-meso-2,6-diaminopimelate (R02788, EC 6.3.2.13). Catalysed by UDP-N-acetylmuramoyl-L-alanyl-D-glutamate--2,6-diaminopimelate ligase: BLSMQ_2347.
UDP-N-acetylmuramoyl-L-alanyl-gamma-D-glutamyl-meso-2,6-diaminopimelate => UDP-N-acetylmuramoyl-L-alanyl-D-glutamyl-6-carboxy-L-lysyl-D-alanyl-D-alanine. ATP + UDP-N-acetylmuramoyl-L-alanyl-gamma-D-glutamyl-meso-2,6-diaminopimelate + D-Alanyl-D-alanine <=> ADP + Orthophosphate + UDP-N-acetylmuramoyl-L-alanyl-D-glutamyl-6-carboxy-L-lysyl-D-alanyl-D-alanine (R04617, EC 6.3.2.10). Catalysed by UDP-N-acetylmuramoyl-tripeptide--D-alanyl-D-alanine ligase: BLSMQ_2346.
L-Homoserine <=> L-Aspartate 4-semialdehyde. L-Homoserine + NAD+ <=> L-Aspartate 4-semialdehyde + NADH + H+ (R01773, EC 1.1.1.3). Catalysed by homoserine dehydrogenase: BLSMQ_1747.
L-Homoserine <=> L-Aspartate 4-semialdehyde. L-Homoserine + NADP+ <=> L-Aspartate 4-semialdehyde + NADPH + H+ (R01775, EC 1.1.1.3). Catalysed by homoserine dehydrogenase: BLSMQ_1747.

The pathway described above: Lysine biosynthesis - Brevibacterium aurantiacum
KEGG pathway blin00300
Class: Metabolism > Amino acid metabolism

Modules complete in this genome:
Lysine biosynthesis, succinyl-DAP pathway, aspartate => lysine (M00016)
